EMBL GEMs Acetobacter okinawensis JCM 25146: Transport, Outer Membrane
Organism: Acetobacter okinawensis JCM 25146
9 reactions and 1 gene.
The model file names no subsystems; reactions are grouped by the subsystem or pathway that their identifiers have in BiGG, VMH, KEGG or MetaCyc, so a group may be only a fragment of its pathway.

- 2-Dehydro-D-gluconate [extracellular space] <-> 2-Dehydro-D-gluconate [periplasm]. Ketogluconate transport via diffusion  extracellular to periplasm, no gene assigned.
- Benzoate [extracellular space] <-> Benzoate [periplasm]. Benzoate transport via diffusion (extracellular to periplasm), encoded by WP_025829197.1.
- Chromate [extracellular space] <-> Chromate [periplasm]. Cromate transport via diffusion (extracellular to periplasm), encoded by WP_025829197.1.
- Fe-enterobactin [extracellular space] + H+ [periplasm] -> H+ [cytosol] + Fe-enterobactin [periplasm]. Fe-enterobactin transport via ton system (extracellular), no gene assigned.
- Guanine [extracellular space] <-> Guanine [periplasm]. Guanine transport via diffusion (extracellular to periplasm), encoded by WP_025829197.1.
- 4-Hydroxyphenylacetate [extracellular space] <-> 4-Hydroxyphenylacetate [periplasm]. 4-hydroxyphenylacetate transport via diffusion (extracellular to periplasm), no gene assigned.
- KDO(2)-lipid IV(A) [periplasm] -> KDO(2)-lipid IV(A) [extracellular space]. KDO(2)-lipid IV A transport via vector (periplasm to extracellular), no gene assigned.
- Octadecanoate (n-C18:0) [extracellular space] -> Octadecanoate (n-C18:0) [periplasm]. Octadecanoate transport via facilitated irreversible diffusion (extracellular to periplasm), no gene assigned.
- Toluene [extracellular space] <-> Toluene [periplasm]. Toluene  outer membrane porin transport, encoded by WP_025829197.1.